Glycogen metabolism in Cylicostephanus goldi

Class: Glycan biosynthesis. Proteins placed by automatic annotation (unreviewed entries).

Other members. Genes: CGOC_LOCUS2080 (A0A3P6QMW3), CGOC_LOCUS4281 (A0A3P6R782), CGOC_LOCUS2081 (A0A3P6R7F0), CGOC_LOCUS3590 (A0A3P6RBG9), CGOC_LOCUS7543 (A0A3P6STF8), CGOC_LOCUS6956 (A0A3P6T121)
